Mismatch repair - Fretibacterium fastidiosum
KEGG pathway sbr03430
Organism: Fretibacterium fastidiosum (Prokaryotes > Bacteria > Synergistota > Fretibacterium)
Derived from the reference map by orthology, which does not show that the pathway is active here.
Only part of this genome's gene assignments is listed here.
Class: Genetic Information Processing > Replication and repair

Genes
SY1_11460: DNA ligase (NAD+) [K01972; EC 6.5.1.2]
SY1_21010: DNA polymerase III subunit alpha [K02337; EC 2.7.7.7]
SY1_21000: DNA polymerase III subunit gamma/tau [K02343; EC 2.7.7.7]
SY1_22710: single-strand DNA-binding protein [K03111]
SY1_07140: exodeoxyribonuclease VII large subunit [K03601; EC 3.1.11.6]
SY1_14360: exodeoxyribonuclease VII small subunit [K03602; EC 3.1.11.6]
SY1_23160: ATP-dependent DNA helicase UvrD/PcrA/SRS2 [K03657; EC 5.6.2.4]
SY1_18310: DNA mismatch repair protein MutS2 [K07456]
SY1_14020: single-stranded-DNA-specific exonuclease [K07462; EC 3.1.-.-]
